MapMan bin: Protein biosynthesis > ribosome biogenesis > rRNA biosynthesis > post-transcriptional rRNA modification > pseudouridylation > rRNA pseudouridine synthase (RsuA)
Species: Saccharum spontaneum
Database: MapMan bin assignment (PLAZA 5.0)
Identifier: 17.1.1.2.2.2
Parent bin: Protein biosynthesis > ribosome biogenesis > rRNA biosynthesis > post-transcriptional rRNA modification > pseudouridylation

Genes assigned to this bin (4):
Sspon.01G0003050-1A, Sspon.01G0003050-2B, Sspon.01G0003050-3C, Sspon.01G0003050-4D
